AMP biosynthesis via de novo pathway in Sclerurus mexicanus

Class: Purine metabolism. Proteins placed by automatic annotation (unreviewed entries).

Sub-pathway: AMP from IMP
Step 1 of 2: adenylosuccinate synthase (EC 6.3.4.4). Genes: Adssl1a (SCLMEX_R05259, A0A7K8WW03)
  IMP + L-aspartate + GTP = N(6)-(1,2-dicarboxyethyl)-AMP + GDP + phosphate + 2 H(+) [RHEA:15753]
Step 2 of 2: adenylosuccinate lyase (EC 4.3.2.2). Genes: Adsl (SCLMEX_R00354, A0A7K8W510)
  N(6)-(1,2-dicarboxyethyl)-AMP = fumarate + AMP [RHEA:16853]
  (2S)-2-[5-amino-1-(5-phospho-beta-D-ribosyl)imidazole-4-carboxamido]succinate = 5-amino-1-(5-phospho-beta-D-ribosyl)imidazole-4-carboxamide + fumarate [RHEA:23920]
